Organism: Arenimonas donghaensis DSM 18148 = HO3-R19. Proteins placed by automatic annotation (unreviewed entries).

Sub-pathway: XMP from IMP
Step 1 of 1: IMP dehydrogenase (EC 1.1.1.205). Genes: guaB (N788_01275, A0A087MLS5)
  IMP + NAD(+) + H2O = XMP + NADH + H(+) [RHEA:11708]

Pathway: XMP biosynthesis via de novo pathway (purine metabolism) in Arenimonas donghaensis DSM 18148 = HO3-R19.
